Pathway: O-Antigen repeat unit biosynthesis - Edwardsiella ictaluri
KEGG pathway eic00542
Organism: Edwardsiella ictaluri (Prokaryotes > Bacteria > Enterobacteria > Edwardsiella)
Projected from a reference pathway through KEGG orthologs, so not all of it need apply to this organism.
Class: Metabolism > Glycan biosynthesis and metabolism

Genes
* NT01EI_0090: undecaprenyl-phosphate alpha-N-acetylglucosaminyl 1-phosphatetransferase, putative [K02851; EC 2.7.8.33, 2.7.8.35]
